Pyrroloquinoline quinone biosynthesis in Salinicola corii

Class: Cofactor biosynthesis. Proteins placed by automatic annotation (unreviewed entries).

Member: pyrroloquinoline-quinone synthase (EC 1.3.3.11). Genes: pqqC (F0A16_04790, A0A640WI06)
  6-(2-amino-2-carboxyethyl)-7,8-dioxo-1,2,3,4,7,8-hexahydroquinoline-2,4-dicarboxylate + 3 O2 = pyrroloquinoline quinone + 2 H2O2 + 2 H2O + H(+) [RHEA:10692]
Member: PqqA peptide cyclase (EC 1.21.98.4). Genes: pqqE (F0A16_04800, A0A640WGY0)
  [PQQ precursor protein] + S-adenosyl-L-methionine = E-Y cross-linked-[PQQ precursor protein] + 5'-deoxyadenosine + L-methionine + H(+) [RHEA:56836]
Other members. Genes: pqqD (F0A16_04795, A0A640WH31), pqqB (F0A16_04785, A0A640WHT9), pqqA (F0A16_04780, A0A640WHY8)
